AGORA2 Paraclostridium bifermentans MGYG HGUT 00024: Pyrimidine synthesis
Organism: Paraclostridium bifermentans MGYG HGUT 00024
22 reactions and 18 genes.
Reactions are grouped by the subsystem they have in other AGORA2 strains.

1. Carbamoyl-Phosphate Synthase (Glutamine-Hydrolysing), EC 6.3.5.5
   2 ATP + L-glutamine + H2O + Bicarbonate → 2 ADP + Carbamoyl phosphate + L-glutamate + 2 H+ + phosphate  (cytoplasm)
   Genes: Paraclostridium_bifermentans_MGYG_HGUT_00024__.RAST.CDS.2944 and Paraclostridium_bifermentans_MGYG_HGUT_00024__.RAST.CDS.2943
   Rhea 18636; KEGG R00575; MetaNetX MNXR96485

2. aspartate carbamoyltransferase, EC 2.1.3.2
   L-aspartate + Carbamoyl phosphate → N-Carbamoyl-L-aspartate + H+ + phosphate  (cytoplasm)
   Genes: Paraclostridium_bifermentans_MGYG_HGUT_00024__.RAST.CDS.2400
   Rhea 20016; KEGG R01397; MetaNetX MNXR96080

3. Dihydroorotase, EC 3.5.2.3
   (S)-dihydroorotate + H2O ⇌ N-Carbamoyl-L-aspartate + H+  (cytoplasm)
   Genes: Paraclostridium_bifermentans_MGYG_HGUT_00024__.RAST.CDS.2401
   Rhea 24299; KEGG R01993; MetaNetX MNXR97428

4. dihydoorotic acid dehydrogenase (quinone8), EC 1.3.5.2
   (S)-dihydroorotate + Ubiquinone-8 → Orotate + Ubiquinol-8  (cytoplasm)
   Genes: (Paraclostridium_bifermentans_MGYG_HGUT_00024__.RAST.CDS.2403 or Paraclostridium_bifermentans_MGYG_HGUT_00024__.RAST.CDS.2491) and Paraclostridium_bifermentans_MGYG_HGUT_00024__.RAST.CDS.2402
   MetaNetX MNXR68704

5. Orotidine-5-phosphate pyrophosphate phosphoribosyltransferase, EC 2.4.2.10
   Orotate + 5-Phospho-alpha-D-ribose 1-diphosphate → Orotidine 5-phosphate + Diphosphate  (cytoplasm)
   Genes: Paraclostridium_bifermentans_MGYG_HGUT_00024__.RAST.CDS.2404
   MetaNetX MNXR69599

6. Orotidine-5-Phosphate Decarboxylase, EC 4.1.1.23
   H+ + Orotidine 5-phosphate → CO2 + UMP  (cytoplasm)
   Genes: Paraclostridium_bifermentans_MGYG_HGUT_00024__.RAST.CDS.2942
   Rhea 11599; KEGG R00965; MetaNetX MNXR102190

7. dihydroorotic acid (menaquinone-8), EC 1.3.5.2
   (S)-dihydroorotate + Menaquinone 8 → Menaquinol 8 + Orotate  (cytoplasm)
   Genes: Paraclostridium_bifermentans_MGYG_HGUT_00024__.RAST.CDS.2402 and (Paraclostridium_bifermentans_MGYG_HGUT_00024__.RAST.CDS.2403 or Paraclostridium_bifermentans_MGYG_HGUT_00024__.RAST.CDS.2491)
   MetaNetX MNXR26702

8. Uridine Kinase (ATP:Uridine), EC 2.7.1.213, 2.7.1.48
   ATP + Uridine → ADP + H+ + UMP  (cytoplasm)
   Genes: Paraclostridium_bifermentans_MGYG_HGUT_00024__.RAST.CDS.181 or Paraclostridium_bifermentans_MGYG_HGUT_00024__.RAST.CDS.2226
   KEGG R00964; MetaNetX MNXR105162

9. cytidine kinase (dCTP:Cytidine), EC 2.7.1.48
   Cytidine + dCTP → CMP + dCDP + H+  (cytoplasm)
   Genes: Paraclostridium_bifermentans_MGYG_HGUT_00024__.RAST.CDS.181
   MetaNetX MNXR73903

10. cytidine kinase (dUTP:Cytidine), EC 2.7.1.48
   Cytidine + dUTP → CMP + dUDP + H+  (cytoplasm)
   Genes: Paraclostridium_bifermentans_MGYG_HGUT_00024__.RAST.CDS.181
   MetaNetX MNXR73904

11. cytidine kinase (dATP:Cytidine), EC 2.7.1.48
   Cytidine + dATP → CMP + dADP + H+  (cytoplasm)
   Genes: Paraclostridium_bifermentans_MGYG_HGUT_00024__.RAST.CDS.181
   MetaNetX MNXR59265

12. cytidine kinase (dGTP:Cytidine), EC 2.7.1.48
   Cytidine + dGTP → CMP + dGDP + H+  (cytoplasm)
   Genes: Paraclostridium_bifermentans_MGYG_HGUT_00024__.RAST.CDS.181
   MetaNetX MNXR73843

13. cytidine kinase (dTTP:Cytidine), EC 2.7.1.48
   Cytidine + dTTP → CMP + dTDP + H+  (cytoplasm)
   Genes: Paraclostridium_bifermentans_MGYG_HGUT_00024__.RAST.CDS.181
   MetaNetX MNXR73844

14. uridine kinase (GTP:Uridine), EC 2.7.1.48
   GTP + Uridine → GDP + H+ + UMP  (cytoplasm)
   Genes: Paraclostridium_bifermentans_MGYG_HGUT_00024__.RAST.CDS.181 or Paraclostridium_bifermentans_MGYG_HGUT_00024__.RAST.CDS.2226
   KEGG R00968; MetaNetX MNXR105163

15. uridine kinase (ITP:Uridine), EC 2.7.1.48
   ITP(3-) + Uridine → H+ + IDP(3-) + UMP  (cytoplasm)
   Genes: Paraclostridium_bifermentans_MGYG_HGUT_00024__.RAST.CDS.181 or Paraclostridium_bifermentans_MGYG_HGUT_00024__.RAST.CDS.2226
   KEGG R00970; MetaNetX MNXR105164

16. uridine kinase (UTP:Uridine), EC 2.7.1.48
   Uridine + UTP → H+ + UDP + UMP  (cytoplasm)
   Genes: Paraclostridium_bifermentans_MGYG_HGUT_00024__.RAST.CDS.181
   MetaNetX MNXR73712

17. uridine kinase (dCTP:Uridine), EC 2.7.1.48
   dCTP + Uridine → dCDP + H+ + UMP  (cytoplasm)
   Genes: Paraclostridium_bifermentans_MGYG_HGUT_00024__.RAST.CDS.181
   MetaNetX MNXR73895

18. uridine kinase (dUTP:Uridine), EC 2.7.1.48
   dUTP + Uridine → dUDP + H+ + UMP  (cytoplasm)
   Genes: Paraclostridium_bifermentans_MGYG_HGUT_00024__.RAST.CDS.181
   MetaNetX MNXR73896

19. uridine kinase (dATP:Uridine), EC 2.7.1.48
   dATP + Uridine → dADP + H+ + UMP  (cytoplasm)
   Genes: Paraclostridium_bifermentans_MGYG_HGUT_00024__.RAST.CDS.181
   MetaNetX MNXR59266

20. uridine kinase (dGTP:Uridine), EC 2.7.1.48
   dGTP + Uridine → dGDP + H+ + UMP  (cytoplasm)
   Genes: Paraclostridium_bifermentans_MGYG_HGUT_00024__.RAST.CDS.181
   MetaNetX MNXR73814

21. uridine kinase (dTTP:Uridine), EC 2.7.1.48
   dTTP + Uridine → dTDP + H+ + UMP  (cytoplasm)
   Genes: Paraclostridium_bifermentans_MGYG_HGUT_00024__.RAST.CDS.181
   MetaNetX MNXR73845

22. yUMP synthetase, EC 4.2.1.70
   alpha-D-Ribose 5-phosphate + uracil ⇌ H2O + Pseudouridine 5-phosphate  (cytoplasm)
   Genes: ((Paraclostridium_bifermentans_MGYG_HGUT_00024__.RAST.CDS.652 or Paraclostridium_bifermentans_MGYG_HGUT_00024__.RAST.CDS.3457) and Paraclostridium_bifermentans_MGYG_HGUT_00024__.RAST.CDS.1847) or (unknown gene and Paraclostridium_bifermentans_MGYG_HGUT_00024__.RAST.CDS.2215 and unknown gene and (Paraclostridium_bifermentans_MGYG_HGUT_00024__.RAST.CDS.103 or Paraclostridium_bifermentans_MGYG_HGUT_00024__.RAST.CDS.2163) and Paraclostridium_bifermentans_MGYG_HGUT_00024__.RAST.CDS.996 and unknown gene)
   MetaNetX MNXR70083

Genes: Paraclostridium_bifermentans_MGYG_HGUT_00024__.RAST.CDS.2400, Paraclostridium_bifermentans_MGYG_HGUT_00024__.RAST.CDS.2944, Paraclostridium_bifermentans_MGYG_HGUT_00024__.RAST.CDS.2943, Paraclostridium_bifermentans_MGYG_HGUT_00024__.RAST.CDS.2403, Paraclostridium_bifermentans_MGYG_HGUT_00024__.RAST.CDS.2491, Paraclostridium_bifermentans_MGYG_HGUT_00024__.RAST.CDS.2402, Paraclostridium_bifermentans_MGYG_HGUT_00024__.RAST.CDS.2401, Paraclostridium_bifermentans_MGYG_HGUT_00024__.RAST.CDS.2942, Paraclostridium_bifermentans_MGYG_HGUT_00024__.RAST.CDS.2404, Paraclostridium_bifermentans_MGYG_HGUT_00024__.RAST.CDS.181, Paraclostridium_bifermentans_MGYG_HGUT_00024__.RAST.CDS.2226, Paraclostridium_bifermentans_MGYG_HGUT_00024__.RAST.CDS.652, Paraclostridium_bifermentans_MGYG_HGUT_00024__.RAST.CDS.3457, Paraclostridium_bifermentans_MGYG_HGUT_00024__.RAST.CDS.1847, Paraclostridium_bifermentans_MGYG_HGUT_00024__.RAST.CDS.2215, Paraclostridium_bifermentans_MGYG_HGUT_00024__.RAST.CDS.103, Paraclostridium_bifermentans_MGYG_HGUT_00024__.RAST.CDS.2163, Paraclostridium_bifermentans_MGYG_HGUT_00024__.RAST.CDS.996